Haecon_GEMv0.2 (haecon-GEM): O-glycan metabolism
Organism: Haemonchus contortus
8 reactions and 8 genes.

1. MAR07197
   [protein] + serine → [protein]-L-serine + H2O  (cytosol)

2. MAR07436, EC 2.4.1.41
   [protein]-L-serine + UDP-N-acetyl-D-galactosamine → H+ + Tn-antigen + UDP  (Golgi apparatus)
   Genes: V3C99_000014 or V3C99_002443 or V3C99_002467 or V3C99_003035 or V3C99_009373 or V3C99_014928 or V3C99_015549

3. MAR07438, EC 2.4.1.122
   Tn-antigen + UDP-galactose → H+ + T-antigen + UDP  (Golgi apparatus)
   Genes: V3C99_001869

4. MAR08256
   Tn-antigen + UDP-N-acetyl-D-galactosamine → core 5 + H+ + UDP  (Golgi apparatus)

5. MAR08260
   Tn-antigen + UDP-N-acetyl-D-galactosamine → core 7 + H+ + UDP  (Golgi apparatus)

6. MAR08261
   Tn-antigen + UDP-galactose → core 8 + H+ + UDP  (Golgi apparatus)

7. MAR08258
   core 6 + UDP-galactose → F1alpha + H+ + UDP  (Golgi apparatus)

8. Galnac Transferase, Golgi Apparatus, EC 2.4.1.41
   UDP-N-acetyl-D-galactosamine + Protein-Linked Serine Or Threonine Residue (O-Glycosylation Site) → H+ + Tn-antigen + UDP  (Golgi apparatus)
   Genes: V3C99_000014 or V3C99_002443 or V3C99_002467 or V3C99_003035 or V3C99_009373 or V3C99_014928 or V3C99_015549
   Evidence: PMID 10767557, 12417297, 12507512, 12634319, 15147861, 9765313

Genes: V3C99_000014, V3C99_002443, V3C99_002467, V3C99_003035, V3C99_009373, V3C99_014928, V3C99_015549, V3C99_001869